D-Glutamine and D-glutamate metabolism in Lactobacillus kimbladii
Subsystem of Lactobacillus kimbladii strain Hma2 (Tjmoutinho/Lactobacillus), a genome-scale metabolic model of Lactobacillus kimbladii. It holds 3 reactions and 3 genes.
The model file names no subsystems; reactions are grouped by the subsystem or pathway that their identifiers have in BiGG, VMH, KEGG or MetaCyc, so a group may be only a fragment of its pathway.

1. glutamate racemase (rxn00193_c), EC 5.1.1.3
   L-Glutamate ⇌ D-Glutamate  (cytosol)
   Genes: 1218506_._3_._peg_._521 or 1218506_._3_._peg_._1967

2. UDP-N-acetylmuramoyl-L-alanine:D-glutamate ligase(ADP-forming) (rxn02008_c), EC 6.3.2.9
   ATP + D-Glutamate + UDP-N-acetylmuramoyl-L-alanine → ADP + Phosphate + H+ + UDP-N-acetylmuramoyl-L-alanyl-D-glutamate  (cytosol)
   Genes: 1218506_._3_._peg_._918

3. UDP-N-acetylmuramate:L-alanine ligase (ADP-forming) (rxn02286_c), EC 6.3.2.8
   ATP + L-Alanine + UDP-MurNAc → ADP + Phosphate + H+ + UDP-N-acetylmuramoyl-L-alanine  (cytosol)